Glycerol degradation via glycerol kinase pathway in Parvibacter caecicola

Class: Polyol metabolism. Proteins placed by automatic annotation (unreviewed entries).

Sub-pathway: sn-glycerol 3-phosphate from glycerol
Step 1 of 1: glycerol kinase (EC 2.7.1.30). Genes: glpK (E5982_08800, A0A4T9T8J9)
  glycerol + ATP = sn-glycerol 3-phosphate + ADP + H(+) [RHEA:21644]
